# beta-Alanine metabolism - Aliarcobacter cibarius
KEGG pathway acib00410
Organism: Aliarcobacter cibarius (Prokaryotes > Bacteria > Campylobacterota > Aliarcobacter)
The steps and any description are KEGG's general ones. This genome's genes are matched to them by orthology.
Class: Metabolism > Metabolism of other amino acids

[Reactions]
* beta-Alanine => Pantothenate. ATP + (R)-Pantoate + beta-Alanine <=> AMP + Diphosphate + Pantothenate (R02473, EC 6.3.2.1). Catalysed by pantoate--beta-alanine ligase: panC1 (ACBT_2022), panC2 (ACBT_2170).
* L-Aspartate => beta-Alanine. L-Aspartate <=> beta-Alanine + CO2 (R00489, EC 4.1.1.11). Catalysed by aspartate 1-decarboxylase: panD (ACBT_0760).
